L-phenylalanine biosynthesis in Phyllobacterium brassicacearum

Class: Amino-acid biosynthesis. Proteins placed by automatic annotation (unreviewed entries).

Sub-pathway: phenylpyruvate from prephenate
Step 1 of 1: prephenate dehydratase (EC 4.2.1.51). Genes: CU102_13835 (A0A2P7BPS6)
  prephenate + H(+) = 3-phenylpyruvate + CO2 + H2O [RHEA:21648]
